A KEGG organism pathway
Organism: Watersipora subatra (red ripple bryozoan) (Eukaryotes > Animals > other Protostomes > Bryozoa)
Projected from a reference pathway through KEGG orthologs, so not all of it need apply to this organism.
Only part of this genome's gene assignments is listed here.

## Reactions
  5-Oxoproline => L-Glutamate. ATP + 5-Oxoproline + 2 H2O <=> ADP + Orthophosphate + L-Glutamate (R00251, EC 3.5.2.9). Catalysed by 5-oxoprolinase (ATP-hydrolysing): 137392020.
  NADPH + Glutathione disulfide => NADP+ + Glutathione. 2 Glutathione + NADP+ <=> Glutathione disulfide + NADPH + H+ (R00115, EC 1.8.1.7). Catalysed by glutathione reductase (NADPH): 137401378.
  Cys-Gly => Glycine + L-Cysteine. Cys-Gly + H2O <=> L-Cysteine + Glycine (R00899, EC 3.4.11.1, 3.4.11.2). Catalysed by leucyl aminopeptidase: 137395318; aminopeptidase N: 137397647.
  R-S-Cysteinylglycine => S-Substituted L-cysteine + Glycine. R-S-Cysteinylglycine + H2O <=> S-Substituted L-cysteine + Glycine (R04951, EC 3.4.11.1, 3.4.11.2). Catalysed by leucyl aminopeptidase: 137395318; aminopeptidase N: 137397647.
  NADP+ => NADPH. 6-Phospho-D-gluconate + NADP+ <=> D-Ribulose 5-phosphate + CO2 + NADPH + H+ (R01528, EC 1.1.1.44). Catalysed by 6-phosphogluconate dehydrogenase: 137404619.

This pathway is Glutathione metabolism - Watersipora subatra (red ripple bryozoan).
KEGG pathway wsb00480
Class: Metabolism > Metabolism of other amino acids
